One subsystem of AGORA2 Johnsonella ignava ATCC 51276, a genome-scale metabolic model of Johnsonella ignava ATCC 51276, version 2.01: 25 reactions and 13 genes.
Reactions are grouped by the subsystem they have in other AGORA2 strains.

reaction | equation | compartment | EC | gene rule | PMID
Cobinamide adenyltransferase | ATP + Cobinamide + H+ ⇌ Adenosyl cobinamide + triphosphate(5-) | cytoplasm | 2.5.1.17 | HMPREF9333_RS02740 | -
Adenosyl cobinamide kinase | Adenosyl cobinamide + ATP → Adenosyl cobinamide phosphate + ADP + H+ | cytoplasm | 2.7.1.156 | HMPREF9333_RS11040 | -
Adenosyl cobinamide phosphate guanyltransferase | Adenosyl cobinamide phosphate + GTP + H+ → Adenosine-GDP-cobinamide + Diphosphate | cytoplasm | 2.7.1.156 | HMPREF9333_RS11040 | -
Adenosylcobalamin 5-phosphate synthase | Adenosine-GDP-cobinamide + N1-(alpha-D-ribosyl)-5,6-dimethylbenzimidazole → Adenosylcobalamin + GMP + H+ | cytoplasm | 3.1.3.73 | HMPREF9333_RS11045 | -
Adenosyl cobinamide kinase (GTP) | Adenosyl cobinamide + GTP → Adenosyl cobinamide phosphate + GDP + H+ | cytoplasm | 2.7.1.156 | HMPREF9333_RS11040 | -
precorrin-6Y C5,15-methyltransferase (decarboxylating) | 2 S-Adenosyl-L-methionine + cobalt-dihydro-precorrin 6 → 2 S-Adenosyl-L-homocysteine + CO2 + cobalt-precorrin 8 + H+ | cytoplasm | 2.1.1.132 | HMPREF9333_RS12130 | -
S adenosyl L methionine precorrin 1 C methyltransferase | S-Adenosyl-L-methionine + Precorrin 1 ⇌ S-Adenosyl-L-homocysteine + dihydrosirohydrochlorin | cytoplasm | - | HMPREF9333_RS05620 | -
S adenosyl L methionine uroporphyrinogen III C methyltransferase | S-Adenosyl-L-methionine + Uroporphyrinogen III ⇌ S-Adenosyl-L-homocysteine + H+ + Precorrin 1 | cytoplasm | - | HMPREF9333_RS05620 | -
precorrin-2 C20-methyltransferase | S-Adenosyl-L-methionine + dihydrosirohydrochlorin → S-Adenosyl-L-homocysteine + H+ + Precorrin 3 A | cytoplasm | 2.1.1.130 | HMPREF9333_RS02750 | -
precorrin-8X methylmutase | cobalt-precorrin 8 ⇌ Cobyrinate | cytoplasm | 5.4.1.2 | HMPREF9333_RS02790 | -
Oxygen Independent coproporphyrinogen-III oxidase | 2 S-Adenosyl-L-methionine + Coproporphyrinogen III → 2 CO2 + 2 5-Deoxyadenosine + 2 L-methionine + Protoporphyrinogen IX | cytoplasm | 1.3.99.22 | - | -
cob(I)yrinic acid a,c-diamide adenosyltransferase | ATP + Cob(I)yrinate a,c diamide + H+ → Adenosyl cobyrinate diamide + triphosphate(5-) | cytoplasm | 2.5.1.17 | HMPREF9333_RS02740 | -
adenosylcobyric acid synthase (glutamine-hydrolysing) | Adenosyl cobyrinate diamide + 4 ATP + 4 L-glutamine + 4 H2O → adenosyl-cobyric acid + 4 ADP + 4 L-glutamate + 4 H+ + 4 phosphate | cytoplasm | 6.3.5.10 | HMPREF9333_RS02785 | -
adenosylcobinamide-phosphate synthase | adenosyl-cobyric acid + 1-Aminopropan-2-ol + ATP → Adenosyl cobinamide + ADP + H+ + phosphate | cytoplasm | 6.3.1.10 | HMPREF9333_RS02775 | -
adenosylcobinamide-phosphate synthase | adenosyl-cobyric acid + D-1-Aminopropan-2-ol O-phosphate + ATP → Adenosyl cobinamide phosphate + ADP + H+ + phosphate | cytoplasm | 6.3.1.10 | HMPREF9333_RS02775 | -
precorrin-3B C17-methyltransferase | S-Adenosyl-L-methionine + Precorrin 3B → S-Adenosyl-L-homocysteine + 3 H+ + Precorrin 4 | cytoplasm | 2.1.1.131 | HMPREF9333_RS02755 | -
precorrin-4 C11-methyltransferase | S-Adenosyl-L-methionine + Precorrin 4 → S-Adenosyl-L-homocysteine + H+ + Precorrin 5 | cytoplasm | 2.1.1.133 | HMPREF9333_RS12485 | -
precorrin-6Y C5,15-methyltransferase (decarboxylating) | 2 S-Adenosyl-L-methionine + Precorrin 6B → 2 S-Adenosyl-L-homocysteine + CO2 + 2 H+ + Precorrin 8 | cytoplasm | 2.1.1.132 | HMPREF9333_RS12130 or HMPREF9333_RS12130 | -
precorrin-8X methylmutase | H+ + Precorrin 8 → Hydrogenobyrinate | cytoplasm | 5.4.1.2 | HMPREF9333_RS02790 | -
alpha-ribazole 5-phosphate phosphatase | N1-(5-Phospho-alpha-D-ribosyl)-5,6-dimethylbenzimidazole + H2O → phosphate + N1-(alpha-D-ribosyl)-5,6-dimethylbenzimidazole | cytoplasm | 3.1.3.- | - | -
sirohydrochlorin cobaltochelatase, irreversible | Co2+ + sirohydrochlorin → cobalt-precorrin 2 + H+ | cytoplasm | 4.99.1.3 | HMPREF9333_RS05630 | -
precorrin-2 C20-methyltransferase | S-Adenosyl-L-methionine + cobalt-precorrin 2 → S-Adenosyl-L-homocysteine + cobalt-precorrin 3 + H+ | cytoplasm | 2.1.1.130 | HMPREF9333_RS02750 | -
precorrin-3B C17-methyltransferase | S-Adenosyl-L-methionine + cobalt-precorrin 3 → S-Adenosyl-L-homocysteine + cobalt-precorrin 4 | cytoplasm | 2.1.1.131 | HMPREF9333_RS02755 | -
precorrin-4 C11-methyltransferase | S-Adenosyl-L-methionine + cobalt-precorrin 4 → S-Adenosyl-L-homocysteine + cobalt-precorrin 5 + H+ | cytoplasm | 2.1.1.133 | HMPREF9333_RS12485 | -
sirohydrochlorin ferrochelatase | Fe2+ + sirohydrochlorin → 3 H+ + Siroheme | cytoplasm | 2.1.1.107, 1.3.1.76, 4.99.1.4 | HMPREF9333_RS05630 or HMPREF9333_RS05640 | -

Subsystem: Vitamin B12 metabolism